One subsystem of EMBL GEMs Tepidimonas fonticaldi PL17, a genome-scale metabolic model of Tepidimonas fonticaldi PL17: 5 reactions and 3 genes.
The model file names no subsystems; reactions are grouped by the subsystem or pathway that their identifiers have in BiGG, VMH, KEGG or MetaCyc, so a group may be only a fragment of its pathway.

1. 4 hydroxyphenylacetate 3 monooxygenase FADH2, EC 1.14.14.9
   FADH2 + O2 + 4-Hydroxyphenylacetate => FAD + H2O + 3-4-Dihydroxyphenylacetate  (cytosol)
   Genes: WP_068609470.1

2. 3 4 dihydroxyphenylacetate 2 3 dioxygenase, EC 1.13.11.15
   O2 + 3-4-Dihydroxyphenylacetate => H+ + 2-Hydroxy-5-carboxymethylmuconate-Semialdehyde  (cytosol)

3. 4 carboxy 2 hydroxymuconate 6 semialdehyde dehydrogenase, EC 1.2.1.60
   H2O + NAD+ + 2-Hydroxy-5-carboxymethylmuconate-Semialdehyde => 2 H+ + NADH + 5-Carboxymethyl-2-hydroxymuconate  (cytosol)

4. 5 carboxymethyl 2 hydroxymuconate delta isomerase, EC 5.3.3.10
   5-Carboxymethyl-2-hydroxymuconate => 5-Carboxy-2-oxohept-3-enedioate  (cytosol)

5. 5 carboxy 2 oxohept 3 enedioate decarboxylation
   H+ + 5-Carboxy-2-oxohept-3-enedioate => CO2 + 2-Hydroxyhepta-2-4-dienedioate  (cytosol)
   Genes: WP_068607544.1 or WP_068607757.1

Subsystem: 4 hydroxyphenylacetate catabolism